L-cysteine biosynthesis in Ligilactobacillus agilis DSM 20509

Class: Amino-acid biosynthesis. Proteins placed by automatic annotation (unreviewed entries).

Sub-pathway: L-cysteine from L-serine
Step 1 of 2: serine O-acetyltransferase (EC 2.3.1.30). Genes: FC14_GL001832 (A0A0R2AMZ9)
  L-serine + acetyl-CoA = O-acetyl-L-serine + CoA [RHEA:24560]
Step 2 of 2: cysteine synthase (EC 2.5.1.47). Genes: FC14_GL001831 (A0A0R2AJ84)
  O-acetyl-L-serine + hydrogen sulfide = L-cysteine + acetate [RHEA:14829]
